# Tight junction - Phaenicophaeus curvirostris (chestnut-breasted malkoha)
KEGG pathway pcur04530
Organism: Phaenicophaeus curvirostris (chestnut-breasted malkoha) (Eukaryotes > Animals > Birds > other Neoaves)
Derived from the reference map by orthology, which does not show that the pathway is active here.
Only part of this genome's gene assignments is listed here.
Class: Cellular Processes > Cellular community - eukaryotes

Tight junctions (TJs) are essential for establishing a selectively permeable barrier to diffusion through the paracellular space between neighboring cells. TJs are composed of at least three types of transmembrane protein -occludin, claudin and junctional adhesion molecules (JAMs)- and a cytoplasmic 'plaque' consisting of many different proteins that form large complexes. These are proposed to be involved in junction assembly, barrier regulation, cell polarity, gene transcription, and other pathways.

Interactions and regulation (reference wiring, genes placed by orthology):
* Key: -> activation, -| inhibition, => induced expression, =| repressed expression, --- binding, -+- dissociation, ..> indirect effect, -/- lost interaction, ... state change.
* CDC42 -> PARD6G/PARD6A/PARD6B
* PARD6G/PARD6A/PARD6B --- PALS1; PRKCI
* PRKCI --- AMOT/AMOTL2/AMOTL1
* PRKCI -> PARD3; LLGL1/LLGL2 (phosphorylation)
* AMOT/AMOTL2/AMOTL1 -| ARHGAP17
* ARHGAP17 -| CDC42
* PARD3 -| TIAM1
* LLGL1/LLGL2 --- DLG1; SCRIB
* PALS1 --- MPP4; PATJ; MPDZ
* PATJ --- AMOT/AMOTL2/AMOTL1
* MPDZ --- AMOT/AMOTL2/AMOTL1
* PPP2CB group (PPP2CB, PPP2CA, PPP2R1A, PPP2R2C, PPP2R2D, PPP2R2B, PPP2R2A) -| PRKCI (dephosphorylation)
* NF2/138729591 [NF2] -| AMOT/AMOTL2/AMOTL1
* CLDN14 group (CLDN14, CLDN34, CLDN20, CLDN23, CLDN12, CLDN16, CLDN11, CLDN1, CLDN18, CLDN2, CLDN5, CLDN4, CLDN19, CLDN25, CLDN10, 138716748 [CLDN], 138716749 [CLDN], 138720374 [CLDN], 138720375 [CLDN], 138724685 [CLDN], 138729472 [CLDN], 138729622 [CLDN], 138730127 [CLDN]) --- CLDN14 group
* CLDN14 group --- TJP3; PARD3
* TJP3 --- PATJ
* OCLN --- OCLN
* OCLN --- PARD3
* F11R/JAM2/JAM3 --- F11R/JAM2/JAM3
* F11R/JAM2/JAM3 --- PARD3
* RHOA -> GATA4
* GATA4 => CLDN14 group
* NEDD4L ubiquitinates DLG3
* 138718866 [MARVELD3] --- 138718866 [MARVELD3]
* CFTR --- NHERF1
* NHERF1 --- EZR/RDX/MSN
* EZR/RDX/MSN --- ACTB/ACTG1/138725623 [ACTB_G1]
* MAPK10/MAPK8/MAPK9 -> JUN (phosphorylation)
* JUN => 138725133 [CD1]
* the complex of SYMPK + YBX3 -> CCND1
* the complex of SYMPK + YBX3 => PCNA
* the complex of SYMPK + YBX3 =| ERBB2; RUNX1
* Calcium cation -> MAP3K5
* MAP3K5 -> MAP2K7
* MAP2K7 -> MAPK10/MAPK8/MAPK9
* MAPK10/MAPK8/MAPK9 -> SRC
* SRC -> OCLN (phosphorylation)
* PRKCE -> EZR/RDX/MSN (phosphorylation)
* PPP2CB group -| OCLN (dephosphorylation)
* CTTN/138723822 [CTTN] --- ACTR3B group (ACTR3B, ACTR3, ARPC5, ARPC5L, ARPC3, ARPC1A, ARPC1B, ARPC2); ACTB/ACTG1/138725623 [ACTB_G1]; WHAMM
* the complex of ACTR3B group + ACTB/ACTG1/138725623 [ACTB_G1] + WHAMM --- ACTR3B group
* PARD3 -> PATJ
* RAB13 -| PRKACB
* IGSF5 --- IGSF5
* IGSF5 --- MAGI1
* MAGI1 --- ACTN1/ACTN4
* PRKCI --- PARD6G/PARD6A/PARD6B
* PRKCI -> STK11 (phosphorylation)
* STK11 -> PRKAA2 group (PRKAA2, PRKAA1, PRKAB2, PRKAB1, PRKAG2, PRKAG3, PRKAG1) (phosphorylation)
* STK11 -> ARHGEF18
* ARHGEF18 -> RHOA
* ARHGEF18 --- PATJ
* RHOA -> ROCK1/ROCK2
* ROCK1/ROCK2 -> MYL2
* PRKAA2 group -> MYL2 (phosphorylation, indirect effect)
* MYL2 -> MYH9 group (MYH9, MYH11, MYH10, MYL6, MYL9, 138732876 [MYL6])
* ACTB/ACTG1/138725623 [ACTB_G1] --- ACTN1/ACTN4
* MARVELD2 --- MARVELD2
* F11R --- F11R
* F11R --- AFDN
* AFDN --- TJP2
* TJP2 --- RAPGEF2
* F11R --- RAPGEF6; TJP2
* CDC42 -> WHAMM
* WHAMM --- ACTR3B group; ACTB/ACTG1/138725623 [ACTB_G1]
* ACTR3B group --- ACTB/ACTG1/138725623 [ACTB_G1]

Genes:
* PPP2R1A (138734874): serine/threonine-protein phosphatase 2A regulatory subunit A [K03456]
* PARD3 (138721860): partitioning defective protein 3 [K04237]
* PRKACB (138723583): protein kinase A [K04345; EC 2.7.11.11]
* PPP2R2C (138720275): serine/threonine-protein phosphatase 2A regulatory subunit B [K04354]
* PPP2R2D (138724362): serine/threonine-protein phosphatase 2A regulatory subunit B [K04354]
* PPP2R2B (138727062): serine/threonine-protein phosphatase 2A regulatory subunit B [K04354]
* PPP2R2A (138731586): serine/threonine-protein phosphatase 2A regulatory subunit B [K04354]
* PPP2CB (138719733): serine/threonine-protein phosphatase 2A catalytic subunit [K04382; EC 3.1.3.16]
* PPP2CA (138727148): serine/threonine-protein phosphatase 2A catalytic subunit [K04382; EC 3.1.3.16]
* CDC42 (138730129): cell division control protein 42 [K04393]
* MAP3K5 (138717934): mitogen-activated protein kinase kinase kinase 5 [K04426; EC 2.7.11.25]
* MAP2K7 (138734032): mitogen-activated protein kinase kinase 7 [K04431; EC 2.7.12.2]
* MAPK10 (138719864): mitogen-activated protein kinase 8/9/10 (c-Jun N-terminal kinase) [K04440; EC 2.7.11.24]
* MAPK8 (138724348): mitogen-activated protein kinase 8/9/10 (c-Jun N-terminal kinase) [K04440; EC 2.7.11.24]
* MAPK9 (138726882): mitogen-activated protein kinase 8/9/10 (c-Jun N-terminal kinase) [K04440; EC 2.7.11.24]
* JUN (138723043): transcription factor AP-1 [K04448]
* CCND1 (138720946): G1/S-specific cyclin-D1 [K04503]
* RHOA (138725397): Ras homolog gene family, member A [K04513]
* ROCK1 (138719061): Rho-associated protein kinase 1 [K04514; EC 2.7.11.39]
* PCNA (138731434): proliferating cell nuclear antigen [K04802]
* CACNA1D (138725381): voltage-dependent calcium channel L type alpha-1D [K04851]
* CFTR (138717452): cystic fibrosis transmembrane conductance regulator [K05031; EC 5.6.1.6]
* ERBB2 (138731345): receptor tyrosine-protein kinase erbB-2 [K05083; EC 2.7.10.1]
* MAGI1 (138724999): atrophin-1 interacting protein 3 (BAI1-associated protein 1) [K05631]
* 138725623: actin beta/gamma 1 [K05692]
* ACTB (138727791): actin beta/gamma 1 [K05692]
* ACTG1 (138728678): actin beta/gamma 1 [K05692]
* ACTN1 (138721291): actinin alpha 1/4 [K05699]
* ACTN4 (138734528): actinin alpha 1/4 [K05699]
* AFDN (138718052): afadin [K05702]
* SRC (138728267): tyrosine-protein kinase Src [K05704; EC 2.7.10.2]
* ITGB1 (138721863): integrin beta 1 [K05719]
* TIAM1 (138728009): T-lymphoma invasion and metastasis-inducing protein 1 [K05731]
* ARPC5 (138723301): actin related protein 2/3 complex, subunit 5 [K05754]
* ARPC5L (138729350): actin related protein 2/3 complex, subunit 5 [K05754]
* ARPC3 (138728216): actin related protein 2/3 complex, subunit 3 [K05756]
* ARPC1A (138727360): actin related protein 2/3 complex, subunit 1A/1B [K05757]
* ARPC1B (138727361): actin related protein 2/3 complex, subunit 1A/1B [K05757]
* ARPC2 (138722773): actin related protein 2/3 complex, subunit 2 [K05758]
* RDX (138735458): radixin [K05762]
* MSN (138726318): moesin [K05763]
* PRKCI (138724653): atypical protein kinase C iota type [K06069; EC 2.7.11.13]
* 138716748: claudin [K06087]
* 138716749: claudin [K06087]
* CLDN14 (138716755): claudin [K06087]
* CLDN34 (138716784): claudin [K06087]
* CLDN20 (138717472): claudin [K06087]
* CLDN23 (138719567): claudin [K06087]
* 138720374: claudin [K06087]
* 138720375: claudin [K06087]
* CLDN12 (138721966): claudin [K06087]
* CLDN16 (138724504): claudin [K06087]
* CLDN11 (138724507): claudin [K06087]
* CLDN1 (138724532): claudin [K06087]
* 138724685: claudin [K06087]
* CLDN18 (138724892): claudin [K06087]
* CLDN2 (138726090): claudin [K06087]
* CLDN5 (138728080): claudin [K06087]
* 138729472: claudin [K06087]
* 138729622: claudin [K06087]
* CLDN4 (138729623): claudin [K06087]
* 138730127: claudin [K06087]
* CLDN19 (138730136): claudin [K06087]
* CLDN25 (138730869): claudin [K06087]
* CLDN10 (138732517): claudin [K06087]
* OCLN (138731982): occludin [K06088]
* F11R (138732063): junctional adhesion molecule 1 [K06089]
* PALS1 (138721273): MAGUK p55 subfamily member 5 [K06091]
* PATJ (138723078): InaD-like protein [K06092]
* PARD6G (138718760): partitioning defective protein 6 [K06093]
* PARD6A (138726581): partitioning defective protein 6 [K06093]
* PARD6B (138728375): partitioning defective protein 6 [K06093]
* LLGL1 (138727741): lethal(2) giant larvae protein [K06094]
* LLGL2 (138729028): lethal(2) giant larvae protein [K06094]
* MPDZ (138733123): multiple PDZ domain protein [K06095]
* TJP3 (138731774): tight junction protein 3 [K06097]
* TJP2 (138733725): tight junction protein 2 [K06098]
* YBX3 (138724770): cold shock domain protein A [K06099]
* SYMPK (138734722): symplekin [K06100]
* AMOTL2 (138724855): angiomotin like [K06104]
* AMOTL1 (138735398): angiomotin like [K06104]
* CTTN (138720944): cortactin [K06106]
* 138723822: cortactin [K06106]
* RAB13 (138732060): Ras-related protein Rab-13 [K06109]
* 138725133: T-cell surface glycoprotein CD1 [K06448]
* JAM2 (138727898): junctional adhesion molecule 2 [K06735]
* JAM3 (138730838): junctional adhesion molecule 3 [K06785]
* IGSF5 (138728637): junctional adhesion molecule 4 [K06786]
* PRKAA2 (138723066): 5'-AMP-activated protein kinase, catalytic alpha subunit [K07198; EC 2.7.11.31]
* PRKAA1 (138733149): 5'-AMP-activated protein kinase, catalytic alpha subunit [K07198; EC 2.7.11.31]
* PRKAB2 (138723431): 5'-AMP-activated protein kinase, regulatory beta subunit [K07199]
* PRKAB1 (138728176): 5'-AMP-activated protein kinase, regulatory beta subunit [K07199]
* PRKAG2 (138721822): 5'-AMP-activated protein kinase, regulatory gamma subunit [K07200]
* PRKAG3 (138722770): 5'-AMP-activated protein kinase, regulatory gamma subunit [K07200]
* PRKAG1 (138732837): 5'-AMP-activated protein kinase, regulatory gamma subunit [K07200]
* STK11 (138731734): serine/threonine-protein kinase 11 [K07298; EC 2.7.11.1]
* RAB8A (138731910): Ras-related protein Rab-8A [K07901]
* RAB8B (138725893): Ras-related protein Rab-8B [K07902]
* EZR (138717970): ezrin [K08007]
* RAPGEF2 (138720073): Rap guanine nucleotide exchange factor 2 [K08018]
* RAPGEF6 (138727134): Rap guanine nucleotide exchange factor 6 [K08020]
* RUNX1 (138728460): runt-related transcription factor 1 [K08367]
* GATA4 (138717251): GATA-binding protein 4 [K09183]
* HSPA4 (138727142): heat shock 70kDa protein 4 [K09489]
* MYL2 (138727885): myosin regulatory light chain 2 [K10351]
* MYH9 (138720432): myosin heavy chain 9/10/11/14 [K10352]
* MYH11 (138727657): myosin heavy chain 9/10/11/14 [K10352]
* MYH10 (138728726): myosin heavy chain 9/10/11/14 [K10352]
* DLG1 (138724943): disks large protein 1 [K12076]
* 138732876: myosin light chain 6 [K12751]
* MYL6 (138732900): myosin light chain 6 [K12751]
* MYL9 (138728431): myosin regulatory light chain 9 [K12755]
* NEDD4L (138733535): E3 ubiquitin-protein ligase NEDD4-like [K13305; EC 2.3.2.26]
* NHERF1 (138729069): sodium/hydrogen exchange regulatory cofactor NHE-RF1 [K13365]
* SCRIB (138734434): protein scribble [K16175]
* NF2 (138727994): merlin [K16684]
* 138729591: merlin [K16684]
* AMOT (138726234): angiomotin [K16819]
* MARVELD2 (138733220): MARVEL domain-containing protein 2 [K17291]
* ROCK2 (138717165): Rho-associated protein kinase 2 [K17388; EC 2.7.11.39]
* PRKCE (138718269): novel protein kinase C epsilon type [K18050; EC 2.7.11.13]
* ACTR3B (138721817): actin-related protein 3 [K18584]
* ACTR3 (138722848): actin-related protein 3 [K18584]
* WHAMM (138725897): WASP homolog-associated protein with actin, membranes and microtubules [K20479]
* ARHGAP17 (138727503): Rho GTPase-activating protein 17 [K20638]
* ARHGEF18 (138731966): A-kinase anchor protein 18 [K21066]
* DLG3 (138726043): discs large protein 3 [K21098]
* 138718866: MARVEL domain-containing protein 3 [K21099]
* MPP4 (138722583): MAGUK p55 subfamily member 4 [K21109]
* CGNL1 (138725930): cingulin-like protein 1 [K21110]
